EMBL GEMs Campylobacter cuniculorum DSM 23162 LMG 24588: Reactions with no subsystem
Organism: Campylobacter cuniculorum DSM 23162 LMG 24588
5 reactions and 3 genes.

reaction | equation | compartment | EC | gene rule | PMID
KARA1i: Acetohydroxy acid isomeroreductase | (S)-2-Acetolactate + H+ + NADPH => (R)-2,3-Dihydroxy-3-methylbutanoate + NADP+ | cytosol | 1.1.1.86 | WP_027305147.1 | -
KDOCT | CTP + 3-Deoxy-D-manno-2-octulosonate => CMP-3-deoxy-D-manno-octulosonate + Diphosphate | cytosol | 2.7.7.38 | WP_027306119.1 | -
POR_2: Pyruvate synthase | CoA + Pyruvate + Ferredoxin (oxidized form 4:2) <=> Acetyl-CoA + CO2 + H+ + Ferredoxin (reduced form 4:2) | cytosol | - | WP_027304969.1 | -
SCYSSL_1: SCYSSL | 2 Reduced glutathione + S-Sulfo-L-cysteine <=> L-Cysteine + Oxidized glutathione + H+ + Sulfite | cytosol | - | - | -
Growth: Biomass reaction | 0.000215957 10-Formyltetrahydrofolate + 0.497466 L-Alanine + 0.000215957 S-Adenosyl-L-methionine + 0.286451 L-Arginine + 0.233442 L-Asparagine + 0.233442 L-Aspartate + 52.4155 ATP + 0.00504062 Calcium + 0.00504062 Chloride + 0.000557809 CoA + 9.68419e-05 Co2+ + 0.129292 CTP + 0.000686609 Cu2+ + 0.0886878 L-Cysteine + 0.0253397 DATP + 0.0261638 DCTP + 0.0261638 DGTP + 0.0253397 DTTP + 0.000215957 FAD + 0.00650293 Fe2+ + 0.00756142 Fe3+ + 0.254849 L-Glutamine + 0.254849 L-Glutamate + 0.59329 Glycine + 0.208303 GTP + 47.0666 H2O + 0.0917461 L-Histidine + 0.281354 L-Isoleucine + 0.189029 Potassium + 0.436303 L-Leucine + 0.332324 L-Lysine + 0.148832 L-Methionine + 0.00840103 Magnesium + 0.000215957 5,10-Methylenetetrahydrofolate + 0.000669178 Mn2+ + 9.68419e-05 Menaquinol 8 + 0.00177318 NAD+ + 0.000432883 NADP+ + 0.179414 L-Phenylalanine + 0.214074 L-Proline + 0.000215957 Pyridoxal 5'-phosphate + 0.000215957 Riboflavin + 0.208977 L-Serine + 0.004201 Sulfate + 0.000215957 5,6,7,8-Tetrahydrofolate + 0.000215957 Thiamine diphosphate + 0.245675 L-Threonine + 0.0550478 L-Tryptophan + 0.133541 L-Tyrosine + 0.0968419 Undecaprenyl-diphospho-N-acetylmuramoyl-(N-acetylglucosamine)-L-ala-D-glu-meso-2,6-diaminopimeloyl-D-ala-D-ala + 0.139553 UTP + 0.409798 L-Valine + 0.000330231 Zinc => 52.2462 ADP + 52.2462 H+ + 52.242 Phosphate + 0.749462 Diphosphate | cytosol | - | - | -

Genes: WP_027305147.1, WP_027306119.1, WP_027304969.1